Secondary metabolism > terpenoids > carotenoid biosynthesis > xanthophylls > neoxanthin biosynthesis cofactor (NXD1)
Solanum lycopersicum, MapMan bin assignment (PLAZA 5.0)

Identifier: 9.1.6.2.5
Parent bin: Secondary metabolism > terpenoids > carotenoid biosynthesis > xanthophylls

Genes assigned to this bin (1):
- NXD1 (Protein NEOXANTHIN-DEFICIENT 1)
